Pathway: beta-Lactam resistance - Pectobacterium cacticida
KEGG pathway pcac01501
Organism: Pectobacterium cacticida (Prokaryotes > Bacteria > Enterobacteria > Pectobacterium)
Derived from the reference map by orthology, which does not show that the pathway is active here.
Class: Human Diseases > Drug resistance: antimicrobial

[Interactions and regulation (reference wiring, genes placed by orthology)]
Key: -> activation, -| inhibition, => induced expression, =| repressed expression, --- binding, -+- dissociation, ..> indirect effect, -/- lost interaction, ... state change.
OI450_07800 [ompF] -> beta-Lactam antibiotics
beta-Lactam antibiotics -| mrcA; mrdA; OI450_14995 [ftsI]; the complex of OI450_04690 [acrB] + OI450_04695 [acrA] + tolC
beta-Lactam antibiotics -> ampG; oppA group (oppA, oppB, oppC, oppF, OI450_08760 [oppA], OI450_09715 [oppD]) (indirect effect)
oppA group -> nagZ (indirect effect)
ampG -> nagZ (indirect effect)

[Genes]
OI450_07800: porin [K09476]
ampG (OI450_04565): muropeptide MFS transporter AmpG [K08218]
nagZ (OI450_08205): beta-N-acetylhexosaminidase [K01207; EC 3.2.1.52]
OI450_08760: peptide ABC transporter substrate-binding protein [K15580]
oppA (OI450_09730): oligopeptide ABC transporter substrate-binding protein OppA [K15580]
oppB (OI450_09725): oligopeptide ABC transporter permease OppB [K15581]
oppC (OI450_09720): oligopeptide ABC transporter permease OppC [K15582]
OI450_09715: ATP-binding cassette domain-containing protein [K15583]
oppF (OI450_09705): murein tripeptide/oligopeptide ABC transporter ATP binding protein OppF [K10823]
OI450_04695: efflux RND transporter periplasmic adaptor subunit [K03585]
OI450_04690: efflux RND transporter permease subunit [K18138]
tolC (OI450_01405): outer membrane channel protein TolC [K12340]
mrcA (OI450_16970): peptidoglycan glycosyltransferase/peptidoglycan DD-transpeptidase MrcA [K05366; EC 2.4.99.28, 3.4.16.4]
mrdA (OI450_12695): peptidoglycan DD-transpeptidase MrdA [K05515; EC 3.4.16.4]
OI450_14995: peptidoglycan glycosyltransferase FtsI [K03587; EC 3.4.16.4]
